Coenzyme metabolism > thiamine pyrophosphate biosynthesis > thiazole biosynthesis
Chenopodium quinoa, MapMan bin assignment (PLAZA 5.0)

Identifier: 7.2.2
Parent bin: Coenzyme metabolism > thiamine pyrophosphate biosynthesis
Child terms with annotated genes: Coenzyme metabolism > thiamine pyrophosphate biosynthesis > thiazole biosynthesis > biosynthetic protein (Thi4) (2); Coenzyme metabolism > thiamine pyrophosphate biosynthesis > thiazole biosynthesis > hydoxyethylthiazole kinase (2)

Coenzyme metabolism > thiamine pyrophosphate biosynthesis > thiazole biosynthesis > biosynthetic protein (Thi4) (2):
- AUR62015664
- LOC110721030 (thiamine thiazole synthase, chloroplastic-like)

Coenzyme metabolism > thiamine pyrophosphate biosynthesis > thiazole biosynthesis > hydoxyethylthiazole kinase (2):
LOC110692476, LOC110727371
